Organism: Terribacillus halophilus. Proteins placed by automatic annotation (unreviewed entries).

Member: coproporphyrinogen III oxidase (coproporphyrin-forming) (EC 1.3.3.15). Genes: SAMN05421663_10475 (A0A1G6PBX0)
  coproporphyrinogen III + 3 O2 = coproporphyrin III + 3 H2O2 [RHEA:43436]
Member: coproporphyrin ferrochelatase (EC 4.99.1.9). Genes: cpfC (SAMN05421663_10474, A0A1G6PC84)
  Fe-coproporphyrin III + 2 H(+) = coproporphyrin III + Fe(2+) [RHEA:49572]

Pathway: protoheme biosynthesis (porphyrin-containing compound metabolism) in Terribacillus halophilus.
